Leukotriene B4 biosynthesis in Macaca fascicularis

Class: Lipid metabolism. Proteins placed by automatic annotation (unreviewed entries).

Member: leukotriene-A4 hydrolase (EC 3.3.2.6). Genes: ENSMFAG00000000948.2 (G7PJ36)
  leukotriene A4 + H2O = leukotriene B4 [RHEA:22324]
